# Psma2
Organism: Mus musculus (translated from human by orthology)
Identifier: P49722
Protein name: Proteasome subunit alpha type-2

Regulation collected from pathway and interaction resources:
- Signalling regulators without a cited paper, each inhibits Psma2: Snca [Wang]
- Ar (Androgen receptor) regulates transcription of Psma2 [HTRIdb; PMID 20610535]
- Foxp3 (Forkhead box protein P3) regulates transcription of Psma2 [HTRIdb; PMID 20554955]
- Binding partners, no direction known: Fbxo7 [HINT, Lit-BM-17; PMID 27497298, 33961781]; Pomp [BioGRID, HINT, Wang; PMID 10973495, 33961781, 38600324]; Psma1 [HINT, HPRD, HuRI, IntAct, Lit-BM-17, Macrophage, SPIKE, Wang; PMID 12376572, 14733938, 15225636, 25599644, 27342858, 27428775, 27493187, 27791164, 28292943, 28541292, 29568061, 29636472, 30479383, 31292253, 32783951, 33961781, 34711951, 35271311, 35477760, 35858375, 38097652, 21988832, 32296183, 15887188, 19193609, 26186194, 9419215, 16713569]; Psma3 [HINT, HPRD, IntAct, Lit-BM-17, Macrophage, SPIKE, Wang; PMID 12376572, 14733938, 25599644, 26133119, 27342858, 27428775, 27493187, 27791164, 28292943, 28541292, 29167449, 29636472, 30479383, 31283222, 31292253, 31473102, 32134919, 32783951, 33961781, 34045234, 34228444, 34548400, 34702852, 34711951, 35271311, 35477760, 35858375, 38097652, 38600324, 15887188, 19193609, 9311996, 9419215, 16713569]; Psma4 [HINT, HPRD, IntAct, Lit-BM-17, Macrophage, SPIKE, Wang; PMID 12376572, 14733938, 15225636, 15887188, 17948026, 25599644, 26133119, 27342858, 27428775, 27493187, 27791164, 28292943, 28541292, 29167449, 29636472, 30479383, 31283222, 31292253, 31473102, 32134919, 32783951, 33961781, 34045234, 34228444, 34548400, 34702852, 34711951, 35264557, 35271311, 35477760, 35858375, 38097652, 38600324, 19193609, 9311996, 9419215, 17145710]; Psma5 [HINT, Macrophage, SPIKE, Wang; PMID 12376572, 15887188, 27342858, 27428775, 27493187, 27791164, 28292943, 29636472, 31292253, 33961781, 34711951, 35271311, 35477760, 38097652, 9419215, 17145710]; Psma7 [HINT, HPRD, IntAct, Lit-BM-17, Macrophage, SPIKE, Wang; PMID 12376572, 15225636, 17948026, 25599644, 27342858, 27428775, 27493187, 27791164, 28292943, 28541292, 29167449, 29636472, 30479383, 31283222, 31292253, 31473102, 32134919, 32783951, 33961781, 34045234, 34228444, 34548400, 34702852, 34711951, 35477760, 35858375, 38097652, 38600324, 21900206, 15887188, 19193609, 9419215, 17145710]; Psmb1 [HINT, Macrophage, SPIKE, Wang; PMID 12376572, 15887188, 33961781, 35271311, 9419215, 17145710]; Psmb10 [HINT, Lit-BM-17, Macrophage, SPIKE, Wang; PMID 15887188, 17948026, 29167449, 31283222, 33961781, 34045234, 34228444, 19193609, 20937868, 9419215, 17145710]; Psmb2 [HINT, Lit-BM-17, Macrophage, SPIKE, Wang; PMID 12376572, 15887188, 17948026, 33961781, 35271311, 35858375, 19193609, 9419215, 17145710]; Psmb3 [HINT, Macrophage, SPIKE, Wang; PMID 12376572, 15887188, 25599644, 26133119, 27342858, 27428775, 27493187, 27791164, 28292943, 28541292, 29167449, 29636472, 30479383, 31283222, 31292253, 31473102, 32134919, 32783951, 33961781, 34045234, 34228444, 34548400, 34702852, 34711951, 35264557, 35271311, 35477760, 35858375, 38097652, 38600324, 9419215, 17145710]; Psmb4 [HINT, Macrophage, SPIKE, Wang; PMID 12376572, 15887188, 33961781, 35271311, 9419215, 17145710]; Psmb5 [HINT, HPRD, Lit-BM-17, Macrophage, SPIKE, Wang; PMID 12376572, 14733938, 15887188, 33961781, 35271311, 19193609, 20980621, 9419215, 17145710]; Psmb6 [HINT, Macrophage, SPIKE, Wang; PMID 12376572, 15887188, 33961781, 35271311, 9419215, 17145710]; Psmb7 [HINT, Macrophage, SPIKE, Wang; PMID 12376572, 15887188, 25599644, 26133119, 27342858, 27428775, 27493187, 27791164, 28292943, 28541292, 29636472, 30479383, 31292253, 31473102, 32134919, 32783951, 33961781, 34548400, 34702852, 34711951, 35264557, 35271311, 35477760, 35858375, 38097652, 38600324, 9419215, 17145710]; Psmb8 [Macrophage, SPIKE, Wang; PMID 9419215, 17145710]; Psmb9 [HINT, Macrophage, SPIKE, Wang; PMID 30833792, 33961781, 9419215, 17145710]; Psmc1 [Macrophage, Wang; PMID 15653075, 9620878, 9741626]; Psmc2 [Macrophage, Wang; PMID 15653075, 9620878, 9741626]; Psmc3 [HINT, Macrophage, SPIKE, Wang; PMID 33961781, 35271311, 15653075, 9620878, 9741626, 16713569]; Psmc4 [HINT, Macrophage, Wang; PMID 27342858, 27428775, 27791164, 28292943, 28541292, 29636472, 30479383, 32783951, 35271311, 35477760, 35858375, 15653075, 9620878, 9741626]; Psmc5 [HINT, Macrophage, Wang; PMID 27342858, 27791164, 28292943, 29636472, 30479383, 32783951, 35271311, 35477760, 35858375, 15653075, 9620878, 9741626]; Psmc6 [HINT, Macrophage, Wang; PMID 27342858, 33961781, 35271311, 35477760, 15653075, 9620878, 9741626]; Psmd1 [HINT, Macrophage, Wang; PMID 33961781, 35271311, 15653075, 9620878, 9741626]; Psmd11 [HINT, Macrophage, Wang; PMID 27428775, 27791164, 28292943, 28541292, 29636472, 30479383, 32783951, 33961781, 35271311, 35477760, 35858375, 15653075, 9620878, 9741626]; Psmd12 [HINT, Wang; PMID 33961781, 35271311]; Psmd13 [Macrophage, Wang; PMID 15653075, 9620878, 9741626]; Psmd2 [Macrophage, Wang; PMID 15653075, 9620878, 9741626]; Psmd3 [HINT, Macrophage, Wang; PMID 33961781, 35271311, 15653075, 9620878, 9741626]; Psmd4 [HINT, Macrophage, SPIKE, Wang; PMID 16990800, 35271311, 15653075, 9620878, 9741626]
- Binding partners, no direction known: Psmd5 [Macrophage, Wang; PMID 15653075, 9620878, 9741626]; Psmd6 [HINT, Macrophage, SPIKE, Wang; PMID 17353931, 35271311, 15653075, 9620878, 9741626, 17145710]; Psmd7 [Macrophage, Wang; PMID 15653075, 9620878, 9741626]; Psmd8 [Macrophage, Wang; PMID 15653075, 9620878, 9741626]; Psme1 [HINT, Macrophage, Wang; PMID 33961781, 35271311, 35858375, 15653075]; Psme2 [HINT, Macrophage, Wang; PMID 33961781, 35271311, 35858375, 15653075]; Psme4 [HINT, Wang; PMID 31473102, 32134919, 33961781, 35271311, 35858375]; Psmf1 [HINT, Wang; PMID 33961781, 35271311]; Uchl5 [HINT, Wang; PMID 18922472, 19490896, 35271311]